Organism: Spirodela polyrhiza
Source: MapMan bin assignment (PLAZA 5.0)

Genes assigned to this bin (1):
- Spipo14G0050200

MapMan bin: Carbohydrate metabolism > starch metabolism > biosynthesis > starch synthase activities > amylose biosynthesis regulatory scaffold protein
Identifier: 3.2.2.4.7
Parent bin: Carbohydrate metabolism > starch metabolism > biosynthesis > starch synthase activities
